Tetrahydrofolylpolyglutamate biosynthesis in Corvus moneduloides

Class: Cofactor biosynthesis. Proteins placed by automatic annotation (unreviewed entries).

Member: tetrahydrofolate synthase (EC 6.3.2.17). Genes: FPGS (A0A8C3DQW6)
  (6S)-5,6,7,8-tetrahydrofolyl-(gamma-L-Glu)(n) + L-glutamate + ATP = (6S)-5,6,7,8-tetrahydrofolyl-(gamma-L-Glu)(n+1) + ADP + phosphate + H(+) [RHEA:10580]
